Organism: Sphingopyxis bauzanensis. Proteins placed by automatic annotation (unreviewed entries).

Other members. Genes: CDQ92_08400 (A0A246JVJ7)

Pathway: nitrate reduction (assimilation) (nitrogen metabolism) in Sphingopyxis bauzanensis.
